Naphthalene degradation in Serratia marcescens subsp marcescens Db11
Subsystem of AGORA2 Serratia marcescens subsp marcescens Db11, a genome-scale metabolic model of Serratia marcescens subsp marcescens Db11, version 2.01. It holds 3 reactions and 2 genes.

reaction | equation | compartment | EC | gene rule | PMID
HSNOOX: salicylate,NADH:oxygen oxidoreductase | 4-Hydroxymethylsalicylate + 2 H+ + NADH + O2 -> 4-Hydroxymethylcatechol + CO2 + H2O + NAD+ | cytosol | 1.14.13.1 | g.245248.CDS.1226 or g.245248.CDS.476 | -
MCREAOOX: salicylate,NADH:oxygen oxidoreductase | 2 H+ + m-Cresotic acid + NADH + O2 -> 4-Methylcatechol + CO2 + H2O + NAD+ | cytosol | 1.14.13.1 | g.245248.CDS.1226 or g.245248.CDS.476 | -
SNOOX: salicylate,NADH:oxygen oxidoreductase | 3-Methylsalicylate + 2 H+ + NADH + O2 -> 3-Methylcatechol + CO2 + H2O + NAD+ | cytosol | 1.14.13.1 | g.245248.CDS.476 or g.245248.CDS.1226 | -

Genes: g.245248.CDS.1226, g.245248.CDS.476